MapMan bin: RNA biosynthesis > RNA polymerase II-dependent transcription > transcription initiation > TATA box-binding protein (TBP) regulation
Species: Coffea canephora
Database: MapMan bin assignment (PLAZA 5.0)
Identifier: 15.3.3.6
Parent bin: RNA biosynthesis > RNA polymerase II-dependent transcription > transcription initiation
Child terms with annotated genes: RNA biosynthesis > RNA polymerase II-dependent transcription > transcription initiation > TATA box-binding protein (TBP) regulation > NC2 regulator heterodimer (3); RNA biosynthesis > RNA polymerase II-dependent transcription > transcription initiation > TATA box-binding protein (TBP) regulation > TBP-associated factor (MOT1) (1)

RNA biosynthesis > RNA polymerase II-dependent transcription > transcription initiation > TATA box-binding protein (TBP) regulation > NC2 regulator heterodimer (3):
- Cc00_g08160
- Cc01_g07160
- Cc04_g07710

RNA biosynthesis > RNA polymerase II-dependent transcription > transcription initiation > TATA box-binding protein (TBP) regulation > TBP-associated factor (MOT1) (1):
Cc11_g04400
